Pathway: Monobactam biosynthesis - Denitrificimonas caeni
KEGG pathway dce00261
Organism: Denitrificimonas caeni (Prokaryotes > Bacteria > other Gammaproteobacteria > Denitrificimonas)
Projected from a reference pathway through KEGG orthologs, so not all of it need apply to this organism.
Class: Metabolism > Biosynthesis of other secondary metabolites

Reactions
L-Aspartate => 4-Phospho-L-aspartate. ATP + L-Aspartate <=> ADP + 4-Phospho-L-aspartate (R00480, EC 2.7.2.4). Catalysed by aspartate kinase: O6P33_10555, O6P33_02405.
Sulfate => Adenylyl sulfate. ATP + Sulfate <=> Diphosphate + Adenylyl sulfate (R00529, EC 2.7.7.4). Catalysed by bifunctional enzyme CysN/CysC: cysN (O6P33_12155); sulfate adenylyltransferase subunit 2: cysD (O6P33_12150).
Pyruvate + L-Aspartate 4-semialdehyde => (2S,4S)-4-Hydroxy-2,3,4,5-tetrahydrodipicolinate. L-Aspartate 4-semialdehyde + Pyruvate <=> (2S,4S)-4-Hydroxy-2,3,4,5-tetrahydrodipicolinate + H2O (R10147, EC 4.3.3.7). Catalysed by 4-hydroxy-tetrahydrodipicolinate synthase: dapA (O6P33_07045).
(2S,4S)-4-Hydroxy-2,3,4,5-tetrahydrodipicolinate => 2,3,4,5-Tetrahydrodipicolinate. 2,3,4,5-Tetrahydrodipicolinate + NAD+ + H2O <=> (2S,4S)-4-Hydroxy-2,3,4,5-tetrahydrodipicolinate + NADH + H+ (R04198, EC 1.17.1.8). Catalysed by 4-hydroxy-tetrahydrodipicolinate reductase: dapB (O6P33_12475).
(2S,4S)-4-Hydroxy-2,3,4,5-tetrahydrodipicolinate => 2,3,4,5-Tetrahydrodipicolinate. 2,3,4,5-Tetrahydrodipicolinate + NADP+ + H2O <=> (2S,4S)-4-Hydroxy-2,3,4,5-tetrahydrodipicolinate + NADPH + H+ (R04199, EC 1.17.1.8). Catalysed by 4-hydroxy-tetrahydrodipicolinate reductase: dapB.

Other genes on the map
asd (O6P33_09100): aspartate-semialdehyde dehydrogenase [K00133; EC 1.2.1.11]
